# Cell wall organisation > cell wall proteins > hydroxyproline-rich glycoprotein activities

Organism: Dioscorea dumetorum
Source: MapMan bin assignment (PLAZA 5.0)

Cell wall organisation > cell wall proteins > hydroxyproline-rich glycoprotein activities > arabinogalactan-protein activities (45):
- DDU049G0217
- DDU049G0347
- DDU066G0010
- DDU066G0033
- DDU082G0008
- DDU151G0010
- DDU152G0033
- DDU157G0013
- DDU174G0034
- DDU183G0004
- DDU205G0002
- DDU221G0007
- DDU240G0014
- DDU241G0019
- DDU253G0020
- DDU272G0198
- DDU272G0575
- DDU273G0111
- DDU274G0431
- DDU312G0009
- DDU314G0482
- DDU321G0008
- DDU376G0024
- DDU376G0033
- DDU430G0162
- DDU436G0013
- DDU469G0040
- DDU500G0110
- DDU506G0072
- DDU509G0127
- DDU509G0197
- DDU509G0331
- DDU518G0006
- DDU521G0371
- DDU550G0032
- DDU550G0296
- DDU550G0601
- DDU565G0096
- DDU619G0017
- DDU693G0590
- DDU693G0658
- DDU693G0880
- DDU693G0890
- DDU775G0083
- DDU888G0107

Cell wall organisation > cell wall proteins > hydroxyproline-rich glycoprotein activities > extensin activities (12):
DDU066G0011 DDU049G0389 DDU613G0279 DDU695G0009 DDU879G0201 DDU361G0017 DDU709G0018 DDU801G0045 DDU394G0040 DDU693G0409 DDU273G0174 DDU521G0061

Identifier: 21.4.1
Parent bin: Cell wall organisation > cell wall proteins
Child terms with annotated genes: Cell wall organisation > cell wall proteins > hydroxyproline-rich glycoprotein activities > arabinogalactan-protein activities (45); Cell wall organisation > cell wall proteins > hydroxyproline-rich glycoprotein activities > extensin activities (12)
